A KEGG organism pathway
Organism: Acidithiobacillus ferruginosus (Prokaryotes > Bacteria > other Pseudomonadota > Acidithiobacillus)
Projected from a reference pathway through KEGG orthologs, so not all of it need apply to this organism.
Only part of this genome's gene assignments is listed here.

Genes:
  secE (HF292_002305): preprotein translocase subunit SecE [K03073]
  secF (HF292_008380): preprotein translocase subunit SecF [K03074]
  secG (HF292_011695): preprotein translocase subunit SecG [K03075]
  secY (HF292_002470): preprotein translocase subunit SecY [K03076]
  ftsY (HF292_012135): fused signal recognition particle receptor [K03110]
  tatA (HF292_013210): sec-independent protein translocase protein TatA [K03116]
  tatA (HF292_015470): sec-independent protein translocase protein TatA [K03116]
  yajC (HF292_008390): preprotein translocase subunit YajC [K03210]

The pathway described above: Bacterial secretion system - Acidithiobacillus ferruginosus
KEGG pathway afer03070
Class: Environmental Information Processing > Membrane transport

Gram-negative bacteria secrete a wide range of proteins whose functions include biogenesis of organelles, such as pilli and flagella, nutrient acquisition, virulence, and efflux of drugs and other toxins. Six distinct secretion systems have been shown to mediate protein export through the inner and outer membranes of Gram-negative bacteria. These pathways are highly conserved throughout the Gram-negative bacterial species. In Gram-positive bacteria, secreted proteins are commonly translocated across the single membrane by the Sec pathway or the two-arginine (Tat) pathway.
